Secondary Metabolites: Threonine Biosynthesis from Aspartate (SMP0446383)

Organism: Bacteroides pyogenes DSM 20611 = JCM 6294
Category: Metabolite Pathway / Metabolic
Propagated by homology from SMP0000992

Description
The biosynthesis of threonine starts with L-aspartic acid being phosphorylated by an ATP driven Aspartate kinase resulting in an a release of an ADP and an L-aspartyl-4-phosphate. This compound interacts with a hydrogen ion through an NADPH driven aspartate semialdehyde dehydrogenase resulting in the release of a phosphate, an NADP and a L-aspartate-semialdehyde.The latter compound interacts with a hydrogen ion through a NADPH driven aspartate kinase / homoserine dehydrogenase resulting in the release of an NADP and a L-homoserine. L-homoserine is phosphorylated through an ATP driven homoserine kinase resulting in the release of an ADP, a hydrogen ion and a O-phosphohomoserine. The latter compound then interacts with a water molecule threonine synthase resulting in the release of a phosphate and an L-threonine.

Proteins
Aspartokinase; Aspartate-semialdehyde dehydrogenase; 4-diphosphocytidyl-2-C-methyl-D-erythritol kinase; Threonine synthase; 4-hydroxy-tetrahydrodipicolinate synthase

Genes in the diagram
JCM6294_2973, asd, JCM6294_2017, ispE, JCM6294_2020, dapA

Compounds and other labels in the diagram
Adenosine diphosphate; Adenosine triphosphate; Aspartate; Hydrogen Ion; L-2,3-Dihydrodipicolinate; L-Aspartate-semialdehyde; L-Aspartic acid; L-Aspartyl-4-phosphate; L-Homoserine; L-Threonine; NADP; NADPH; O-Phosphohomoserine; Phosphate; Pyruvic acid; Water

Reactions among these elements
1. L-Aspartate-semialdehyde + Pyruvic acid <=> 2 Water + L-2,3-Dihydrodipicolinate; enzyme: 4-hydroxy-tetrahydrodipicolinate synthase
2. L-Aspartate-semialdehyde + Phosphate + NADP <= L-Aspartyl-4-phosphate + NADPH + Hydrogen Ion; enzyme: Aspartate-semialdehyde dehydrogenase
3. O-Phosphohomoserine + Water => Phosphate + L-Threonine; enzyme: threonine synthase